Glycine, serine and threonine metabolism - Aneurinibacillus sp. XH2
KEGG pathway anx00260
Organism: Aneurinibacillus sp. XH2 (Prokaryotes > Bacteria > Bacilli > Aneurinibacillus)
The steps and any description are KEGG's general ones. This genome's genes are matched to them by orthology.
Class: Metabolism > Amino acid metabolism

## Threonine biosynthesis, aspartate => homoserine => threonine (module M00018, complete in this genome)
1. L-Aspartate => 4-Phospho-L-aspartate. ATP + L-Aspartate <=> ADP + 4-Phospho-L-aspartate (R00480, EC 2.7.2.4). Catalysed by aspartate kinase: ACH33_10330, ACH33_03795, ACH33_07550.
2. 4-Phospho-L-aspartate => L-Aspartate 4-semialdehyde. L-Aspartate 4-semialdehyde + Orthophosphate + NADP+ <=> 4-Phospho-L-aspartate + NADPH + H+ (R02291, EC 1.2.1.11). Catalysed by aspartate-semialdehyde dehydrogenase: ACH33_07545.
3. L-Aspartate 4-semialdehyde <=> L-Homoserine. L-Homoserine + NAD+ <=> L-Aspartate 4-semialdehyde + NADH + H+ (R01773, EC 1.1.1.3). Catalysed by homoserine dehydrogenase: ACH33_04245, ACH33_09340. Alternatively: L-Homoserine + NADP+ <=> L-Aspartate 4-semialdehyde + NADPH + H+ (R01775, EC 1.1.1.3). Catalysed by homoserine dehydrogenase: ACH33_04245, ACH33_09340.
4. L-Homoserine => O-Phospho-L-homoserine. ATP + L-Homoserine <=> ADP + O-Phospho-L-homoserine (R01771, EC 2.7.1.39). Catalysed by homoserine kinase: ACH33_04255.
5. O-Phospho-L-homoserine => L-Threonine. O-Phospho-L-homoserine + H2O <=> L-Threonine + Orthophosphate (R01466, EC 4.2.3.1). Catalysed by threonine synthase: ACH33_04250.

## Glycine cleavage system (module M00621, complete in this genome)
1. Glycine + Lipoylprotein <=> [Protein]-S8-aminomethyldihydrolipoyllysine + CO2 (R03425, EC 1.4.4.2). Catalysed by glycine cleavage system P protein (glycine dehydrogenase) subunit 1: ACH33_06195; glycine cleavage system P protein (glycine dehydrogenase) subunit 2: ACH33_06200.
2. [Protein]-S8-aminomethyldihydrolipoyllysine + Tetrahydrofolate <=> Dihydrolipoylprotein + 5,10-Methylenetetrahydrofolate + Ammonia (R04125, EC 2.1.2.10). Catalysed by glycine cleavage system T protein (aminomethyltransferase): ACH33_06185.
3. Dihydrolipoylprotein => Lipoylprotein. Dihydrolipoylprotein + NAD+ <=> Lipoylprotein + NADH + H+ (R03815, EC 1.8.1.4). Catalysed by dihydrolipoyl dehydrogenase: acoL (ACH33_03880), ACH33_05105, ACH33_06270, ACH33_13025.
4. From the substrate of step 2: Glycine + Tetrahydrofolate => Ammonia + 5,10-Methylenetetrahydrofolate. Glycine + Tetrahydrofolate + NAD+ <=> 5,10-Methylenetetrahydrofolate + Ammonia + CO2 + NADH + H+ (R01221, EC 1.4.1.27). Catalysed by glycine cleavage system P protein (glycine dehydrogenase) subunit 1: ACH33_06195; glycine cleavage system P protein (glycine dehydrogenase) subunit 2: ACH33_06200; dihydrolipoyl dehydrogenase: acoL, ACH33_05105, ACH33_06270, ACH33_13025; glycine cleavage system T protein (aminomethyltransferase): ACH33_06185; glycine cleavage system H protein: ACH33_03155, ACH33_06190.

## Serine biosynthesis, glycerate-3P => serine (module M00020, partly present)
1. 3-Phospho-D-glycerate <=> 3-Phosphonooxypyruvate. 3-Phospho-D-glycerate + NAD+ <=> 3-Phosphonooxypyruvate + NADH + H+ (R01513, EC 1.1.1.95). Catalysed by D-3-phosphoglycerate dehydrogenase / 2-oxoglutarate reductase: ACH33_12640.
2. 3-Phosphonooxypyruvate <=> O-Phospho-L-serine. O-Phospho-L-serine + 2-Oxoglutarate <=> 3-Phosphonooxypyruvate + L-Glutamate (R04173, EC 2.6.1.52). Catalysed by phosphoserine aminotransferase: ACH33_09520.
3. O-Phospho-L-serine => L-Serine. Reaction R00582. No gene is listed for this step.

## Further reactions
Glycine <=> L-Serine. 5,10-Methylenetetrahydrofolate + Glycine + H2O <=> Tetrahydrofolate + L-Serine (R00945, EC 2.1.2.1). Catalysed by glycine hydroxymethyltransferase: ACH33_01445, ACH33_11260.
L-Serine => Pyruvate. L-Serine <=> Pyruvate + Ammonia (R00220, EC 4.3.1.17, 4.3.1.19). Catalysed by L-serine dehydratase: ACH33_06980, ACH33_06985; threonine dehydratase: ACH33_06075, ACH33_10440.
L-Cystathionine <=> L-Cysteine. L-Cystathionine + H2O <=> L-Cysteine + Ammonia + 2-Oxobutanoate (R01001, EC 4.4.1.1). Catalysed by cystathionine gamma-lyase / homocysteine desulfhydrase: ACH33_03440.
Betaine aldehyde => Betaine. Betaine aldehyde + NAD+ + H2O <=> Betaine + NADH + 2 H+ (R02565, EC 1.2.1.8). Catalysed by betaine-aldehyde dehydrogenase: ACH33_17065.
Betaine aldehyde => Betaine. Betaine aldehyde + NADP+ + H2O <=> Betaine + NADPH + 2 H+ (R02566, EC 1.2.1.8). Catalysed by betaine-aldehyde dehydrogenase: ACH33_17065.
L-2,4-Diaminobutanoate => 1,3-Diaminopropane. L-2,4-Diaminobutanoate <=> 1,3-Diaminopropane + CO2 (R07650, EC 4.1.1.86). Catalysed by L-2,4-diaminobutyrate decarboxylase: ACH33_09885.
Glycine <=> Glyoxylate. Glycine + 2-Oxoglutarate <=> Glyoxylate + L-Glutamate (R00372, EC 2.6.1.44). Catalysed by alanine-glyoxylate transaminase / serine-glyoxylate transaminase / serine-pyruvate transaminase: ACH33_11190.
L-Threonine => 2-Oxobutanoate. L-Threonine <=> 2-Oxobutanoate + Ammonia (R00996, EC 4.3.1.19). Catalysed by threonine dehydratase: ACH33_06075, ACH33_10440.
L-Serine <=> Hydroxypyruvate. L-Serine + Pyruvate <=> Hydroxypyruvate + L-Alanine (R00585, EC 2.6.1.51). Catalysed by alanine-glyoxylate transaminase / serine-glyoxylate transaminase / serine-pyruvate transaminase: ACH33_11190.
L-Serine <=> Glycine. L-Serine + Glyoxylate <=> Hydroxypyruvate + Glycine (R00588, EC 2.6.1.45). Catalysed by alanine-glyoxylate transaminase / serine-glyoxylate transaminase / serine-pyruvate transaminase: ACH33_11190.
D-Serine <=> Pyruvate. D-Serine <=> Pyruvate + Ammonia (R00221, EC 4.3.1.18). Catalysed by D-serine dehydratase: ACH33_09985.
L-Serine => Phosphatidylserine. CDP-diacylglycerol + L-Serine <=> CMP + Phosphatidylserine (R01800, EC 2.7.8.8). Catalysed by CDP-diacylglycerol---serine O-phosphatidyltransferase: ACH33_17995, ACH33_15635.
L-Serine => L-Tryptophan. L-Serine + Indoleglycerol phosphate <=> L-Tryptophan + D-Glyceraldehyde 3-phosphate + H2O (R02722, EC 4.2.1.20). Catalysed by tryptophan synthase alpha chain: ACH33_12325; tryptophan synthase beta chain: ACH33_13780, ACH33_12330.
D-Glycerate => 2-Phospho-D-glycerate. D-Glycerate + ATP <=> 2-Phospho-D-glycerate + ADP (R08572, EC 2.7.1.165). Catalysed by glycerate 2-kinase: ACH33_15620.
2-Phospho-D-glycerate <=> 3-Phospho-D-glycerate (R01518, EC 5.4.2.12). Catalysed by 2,3-bisphosphoglycerate-independent phosphoglycerate mutase: ACH33_02395.

## Modules complete in this genome
Threonine biosynthesis, aspartate => homoserine => threonine (M00018)
Glycine cleavage system (M00621)
